Organism: Glaciihabitans arcticus. Proteins placed by automatic annotation (unreviewed entries).

Member: 3-hydroxyacyl-CoA dehydrogenase (EC 1.1.1.35). Genes: EYE40_05020 (A0A4Q9GX22)
  a (3S)-3-hydroxyacyl-CoA + NAD(+) = a 3-oxoacyl-CoA + NADH + H(+) [RHEA:22432]

Pathway: fatty acid beta-oxidation (lipid metabolism) in Glaciihabitans arcticus.
